A KEGG organism pathway
Organism: Deinococcus irradiatisoli (Prokaryotes > Bacteria > Deinococcota > Deinococcus)
Derived from the reference map by orthology, which does not show that the pathway is active here.

Reaction sequence 1
1. Carbamoyl phosphate + L-Ornithine => L-Citrulline. Carbamoyl phosphate + L-Ornithine <=> Orthophosphate + L-Citrulline (R01398, EC 2.1.3.3). Catalysed by ornithine carbamoyltransferase: argF (DKM44_09165).
2. L-Citrulline + L-Aspartate => N-(L-Arginino)succinate. ATP + L-Citrulline + L-Aspartate <=> AMP + Diphosphate + N-(L-Arginino)succinate (R01954, EC 6.3.4.5). Catalysed by argininosuccinate synthase: DKM44_07580.
3. N-(L-Arginino)succinate => L-Arginine + Fumarate. N-(L-Arginino)succinate <=> Fumarate + L-Arginine (R01086, EC 4.3.2.1). Catalysed by argininosuccinate lyase: argH (DKM44_07595).

Reaction sequence 2 (genes listed for only part of it)
1. Ammonia => L-Glutamine. ATP + L-Glutamate + Ammonia <=> ADP + Orthophosphate + L-Glutamine (R00253, EC 6.3.1.2). Catalysed by glutamine synthetase: DKM44_10895, DKM44_10900.
2. L-Glutamine => Carbamoyl phosphate. 2 ATP + L-Glutamine + HCO3- + H2O <=> 2 ADP + Orthophosphate + L-Glutamate + Carbamoyl phosphate (R00575, EC 6.3.5.5). Catalysed by carbamoyl-phosphate synthase large subunit: carB (DKM44_05510); carbamoyl-phosphate synthase small subunit: DKM44_06835.
3. Carbamoyl phosphate => L-Citrulline. Reaction R01398 (argF), as in step 1 of reaction sequence 1.
4. L-Citrulline => N-(L-Arginino)succinate. Reaction R01954 (DKM44_07580), as in step 2 of reaction sequence 1.
5. N-(L-Arginino)succinate => L-Arginine. Reaction R01086 (argH), as in step 3 of reaction sequence 1.
6. L-Arginine => CO2 + Ammonia. Reaction R13308. No gene is listed for this step.

Reaction sequence 3 (genes listed for only part of it)
1. L-Glutamate => N-Acetyl-L-glutamate. Acetyl-CoA + L-Glutamate <=> CoA + N-Acetyl-L-glutamate (R00259, EC 2.3.1.1). Catalysed by amino-acid N-acetyltransferase: DKM44_07615; glutamate N-acetyltransferase / amino-acid N-acetyltransferase: DKM44_14605.
2. N-Acetyl-L-glutamate => N-Acetyl-L-glutamate 5-phosphate. ATP + N-Acetyl-L-glutamate <=> ADP + N-Acetyl-L-glutamate 5-phosphate (R02649, EC 2.7.2.8). Catalysed by acetylglutamate kinase: argB (DKM44_00050).
3. N-Acetyl-L-glutamate 5-phosphate => N-Acetyl-L-glutamate 5-semialdehyde. N-Acetyl-L-glutamate 5-semialdehyde + Orthophosphate + NADP+ <=> N-Acetyl-L-glutamate 5-phosphate + NADPH + H+ (R03443, EC 1.2.1.38). Catalysed by N-acetyl-gamma-glutamyl-phosphate reductase: argC (DKM44_09155).
4. N-Acetyl-L-glutamate 5-semialdehyde => N-Acetylornithine. Reaction R02283. No gene is listed for this step.
5. N-Acetylornithine <=> L-Ornithine. N-Acetylornithine + L-Glutamate <=> L-Ornithine + N-Acetyl-L-glutamate (R02282, EC 2.3.1.35). Catalysed by glutamate N-acetyltransferase / amino-acid N-acetyltransferase: DKM44_14605.

Reaction sequence 4 (genes listed for only part of it)
1. L-Glutamate => LysW-L-glutamate. Reaction R10929. No gene is listed for this step.
2. LysW-L-glutamate => LysW-L-glutamyl 5-phosphate. LysW-L-glutamate + ATP <=> LysW-L-glutamyl 5-phosphate + ADP (R10930, EC 2.7.2.19). Catalysed by [amino group carrier protein]-L-2-aminoadipate/L-glutamate 6-kinase: argB (DKM44_08260).
3. LysW-L-glutamyl 5-phosphate => LysW-L-glutamate 5-semialdehyde. LysW-L-glutamyl 5-phosphate + NADPH + H+ <=> LysW-L-glutamate 5-semialdehyde + NADP+ + Orthophosphate (R10931, EC 1.2.1.106). Catalysed by [amino group carrier protein]-6-phospho-L-2-aminoadipate/5-phospho-L-glutamate reductase: DKM44_07625.
4. LysW-L-glutamate 5-semialdehyde => LysW-L-ornithine. LysW-L-glutamate 5-semialdehyde + L-Glutamate <=> LysW-L-ornithine + 2-Oxoglutarate (R10932, EC 2.6.1.-). Catalysed by [amino-group carrier protein]-gamma-(L-lysyl/L-ornithyl)-L-glutamate aminotransferase: DKM44_05115.
5. LysW-L-ornithine => L-Ornithine. LysW-L-ornithine + H2O <=> L-Ornithine + alpha-Aminoadipate carrier protein LysW (R10933, EC 3.5.1.132). Catalysed by [amino group carrier protein]-lysine/ornithine hydrolase: DKM44_04740.

Further reactions
* L-Arginine => L-Ornithine + Urea. L-Arginine + H2O <=> L-Ornithine + Urea (R00551, EC 3.5.3.1). Catalysed by arginase: rocF (DKM44_12110).
* L-Glutamate <=> Ammonia. L-Glutamate + NAD+ + H2O <=> 2-Oxoglutarate + Ammonia + NADH + H+ (R00243, EC 1.4.1.3). Catalysed by glutamate dehydrogenase (NAD(P)+): DKM44_11320, DKM44_11325.
* L-Glutamate <=> Ammonia. L-Glutamate + NADP+ + H2O <=> 2-Oxoglutarate + Ammonia + NADPH + H+ (R00248, EC 1.4.1.3). Catalysed by glutamate dehydrogenase (NAD(P)+): DKM44_11320, DKM44_11325.
* L-Arginine <=> L-Citrulline. 2 L-Arginine + 3 Reduced flavodoxin + 4 Oxygen <=> 2 L-Citrulline + 2 Nitric oxide + 3 Oxidized flavodoxin + 4 H2O (R11711, EC 1.14.14.47). Catalysed by nitric-oxide synthase, bacterial: DKM44_03340.
* L-Glutamine => Ammonia. L-Glutamine + H2O <=> L-Glutamate + Ammonia (R00256, EC 3.5.1.2, 6.3.5.5). Catalysed by carbamoyl-phosphate synthase large subunit: carB; carbamoyl-phosphate synthase small subunit: DKM44_06835; phosphoribosylformylglycinamidine synthase subunit PurQ / glutaminase: DKM44_04910.
* Urea => Ammonia + HCO3-. Urea + 2 H2O <=> HCO3- + 2 Ammonia (R13420, EC 3.5.1.5). Catalysed by urease subunit alpha: ureC (DKM44_13700); urease subunit gamma/beta: DKM44_13695.
* 2-Oxoglutarate => L-Glutamate. L-Aspartate + 2-Oxoglutarate <=> Oxaloacetate + L-Glutamate (R00355, EC 2.6.1.1). Catalysed by aspartate aminotransferase: DKM44_06235.

Other genes on the map
* lysW (DKM44_08530): lysine biosynthesis protein LysW [K05826]

Name of this pathway: Arginine biosynthesis - Deinococcus irradiatisoli
KEGG pathway dez00220
Class: Metabolism > Amino acid metabolism

Modules complete in this genome
* Arginine biosynthesis, ornithine => arginine (M00844)
